UMP biosynthesis via de novo pathway in Piromyces finnis

Class: Pyrimidine metabolism. Proteins placed by automatic annotation (unreviewed entries).

Sub-pathway: (S)-dihydroorotate from bicarbonate
Step 2 of 3: aspartate carbamoyltransferase (EC 2.1.3.2); carbamoyl-phosphate synthase (glutamine-hydrolyzing) (EC 6.3.5.5); carbamoyl-phosphate synthase (ammonia) (EC 6.3.4.16); glutaminase (EC 3.5.1.2). Genes: BCR36DRAFT_370209 (A0A1Y1VA46)
  carbamoyl phosphate + L-aspartate = N-carbamoyl-L-aspartate + phosphate + H(+) [RHEA:20013]
  hydrogencarbonate + L-glutamine + 2 ATP + H2O = carbamoyl phosphate + L-glutamate + 2 ADP + phosphate + 2 H(+) [RHEA:18633]
  hydrogencarbonate + NH4(+) + 2 ATP = carbamoyl phosphate + 2 ADP + phosphate + 2 H(+) [RHEA:18029]
  L-glutamine + H2O = L-glutamate + NH4(+) [RHEA:15889]

Sub-pathway: orotate from (S)-dihydroorotate (quinone route)
Step 1 of 1: dihydroorotate dehydrogenase (quinone) (EC 1.3.5.2). Genes: BCR36DRAFT_369415 (A0A1Y1VDI5)
  (S)-dihydroorotate + a quinone = orotate + a quinol [RHEA:30187]

Sub-pathway: UMP from orotate
Step 2 of 2: orotidine-5'-phosphate decarboxylase (EC 4.1.1.23). Genes: BCR36DRAFT_345432 (A0A1Y1VIS9)
  orotidine 5'-phosphate + H(+) = UMP + CO2 [RHEA:11596]

Not placed at a step:
Other members. Genes: BCR36DRAFT_581169 (A0A1Y1VH68), BCR36DRAFT_579775 (A0A1Y1VL07)
